Adenosylcobalamin biosynthesis in Nocardioides ginsengisegetis

Class: Cofactor biosynthesis. Proteins placed by automatic annotation (unreviewed entries).

Sub-pathway: cob(II)yrinate a,c-diamide from precorrin-2 (aerobic route)
Step 9 of 10: hydrogenobyrinic acid a,c-diamide synthase (glutamine-hydrolyzing) (EC 6.3.5.9). Genes: cobB (FB382_001069, A0A7W3IY47)
  hydrogenobyrinate + 2 L-glutamine + 2 ATP + 2 H2O = hydrogenobyrinate a,c-diamide + 2 L-glutamate + 2 ADP + 2 phosphate + 2 H(+) [RHEA:12544]

Sub-pathway: adenosylcobalamin from cob(II)yrinate a,c-diamide
Step 2 of 7: corrinoid adenosyltransferase (EC 2.5.1.17). Genes: FB382_000922 (A0A7W3P8Q3)
  2 cob(II)yrinate a,c diamide + reduced [electron-transfer flavoprotein] + 2 ATP = 2 adenosylcob(III)yrinate a,c-diamide + 2 triphosphate + oxidized [electron-transfer flavoprotein] + 3 H(+) [RHEA:11528]
  2 cob(II)alamin + reduced [electron-transfer flavoprotein] + 2 ATP = 2 adenosylcob(III)alamin + 2 triphosphate + oxidized [electron-transfer flavoprotein] + 3 H(+) [RHEA:28671]
Step 5 of 7: adenosylcobinamide-phosphate guanylyltransferase (EC 2.7.7.62); adenosylcobinamide kinase (EC 2.7.1.156). Genes: FB382_001063 (A0A7W3IY35)
  adenosylcob(III)inamide phosphate + GTP + H(+) = adenosylcob(III)inamide-GDP + diphosphate [RHEA:22712]
  adenosylcob(III)inamide + ATP = adenosylcob(III)inamide phosphate + ADP + H(+) [RHEA:15769]
  adenosylcob(III)inamide + GTP = adenosylcob(III)inamide phosphate + GDP + H(+) [RHEA:15765]
Step 7 of 7: adenosylcobinamide-GDP ribazoletransferase (EC 2.7.8.26). Genes: cobS (FB382_001064, A0A7W3IY55)
  alpha-ribazole 5'-phosphate + adenosylcob(III)inamide-GDP = adenosylcob(III)alamin 5'-phosphate + GMP + H(+) [RHEA:23560]
  alpha-ribazole + adenosylcob(III)inamide-GDP = adenosylcob(III)alamin + GMP + H(+) [RHEA:16049]

Not placed at a step:
Other members. Genes: cobD (FB382_001062, A0A7W3IY51), FB382_001077 (A0A7W3IY65), FB382_001061 (A0A7W3P8N2), FB382_001076 (A0A7W3P8N7), FB382_001074 (A0A7W3P8S3), cobQ (FB382_001060, A0A7W3P8U3), FB382_001073 (A0A7W3P8V1)
